Organism: Desulfosporosinus lacus DSM 15449. Proteins placed by automatic annotation (unreviewed entries).

Sub-pathway: 5-phospho-alpha-D-ribose 1-diphosphate from D-ribose 5-phosphate (route I)
Step 1 of 1: ribose-phosphate diphosphokinase (EC 2.7.6.1). Genes: prs (SAMN02746098_00037, A0A1M5PV53)
  D-ribose 5-phosphate + ATP = 5-phospho-alpha-D-ribose 1-diphosphate + AMP + H(+) [RHEA:15609]

Not placed at a step:
Member: phosphopentomutase (EC 5.4.2.7). Genes: deoB (SAMN02746098_02746, A0A1M5YZK0)
  2-deoxy-alpha-D-ribose 1-phosphate = 2-deoxy-D-ribose 5-phosphate [RHEA:27658]
  alpha-D-ribose 1-phosphate = D-ribose 5-phosphate [RHEA:18793]

Pathway: 5-phospho-alpha-D-ribose 1-diphosphate biosynthesis (metabolic intermediate biosynthesis) in Desulfosporosinus lacus DSM 15449.
